# Solute transport > primary active transport > P-type ATPase superfamily > P2 family > P2B-type calcium cation-transporting ATPase (ACA)

Organism: Cucumis sativus L.
Source: MapMan bin assignment (PLAZA 5.0)

Genes assigned to this bin (8):
CsaV3_2G004200, CsaV3_2G008960, CsaV3_3G040750, CsaV3_4G035030, CsaV3_5G020120, CsaV3_6G044140, CsaV3_7G027670, CsaV3_7G033780

Identifier: 24.1.2.2.2
Parent bin: Solute transport > primary active transport > P-type ATPase superfamily > P2 family
